A KEGG organism pathway
Organism: Methylomonas stagni (Prokaryotes > Bacteria > other Gammaproteobacteria > Methylomonas)
Genes are placed on KEGG's reference pathway by orthology. The organism may not use every step.
Only part of this genome's gene assignments is listed here.

## Genes
  groL (ACP4CD_14355): chaperonin GroEL [K04077; EC 5.6.1.7]

The pathway described above: Integrated stress response (ISR) signaling pathway - Methylomonas stagni
KEGG pathway msta04156
Class: Cellular Processes > Cell growth and death
